Organism: Malus domestica
Source: MapMan bin assignment (PLAZA 5.0)

Aminotransferase (2):
MD15G1412400, MD08G1221500

Cyclodeaminase (1):
MD07G1279900

Pipecolate N-hydroxylase (2):
MD02G1099600 MD15G1222400

Pipecolate oxidase (2):
MD08G1126500, MD15G1106400

MapMan bin: External stimuli response > pathogen > defense mechanisms > systemic acquired resistance (SAR) > pipecolic acid metabolism
Identifier: 26.9.3.1.5
Parent bin: External stimuli response > pathogen > defense mechanisms > systemic acquired resistance (SAR)
Child terms with annotated genes: External stimuli response > pathogen > defense mechanisms > systemic acquired resistance (SAR) > pipecolic acid metabolism > aminotransferase (ALD1) (2); External stimuli response > pathogen > defense mechanisms > systemic acquired resistance (SAR) > pipecolic acid metabolism > cyclodeaminase (SARD4) (1); External stimuli response > pathogen > defense mechanisms > systemic acquired resistance (SAR) > pipecolic acid metabolism > pipecolate N-hydroxylase (FMO1) (2); External stimuli response > pathogen > defense mechanisms > systemic acquired resistance (SAR) > pipecolic acid metabolism > pipecolate oxidase (SOX) (2)
